Organism: Vanilla planifolia
Source: MapMan bin assignment (PLAZA 5.0)

Genes assigned to this bin (4):
HPP92_001988, HPP92_007136, HPP92_023072, HPP92_025366

MapMan bin: Cell cycle organisation > cell cycle control > regulation > MuvB/DREAM regulatory complexes > E2F-DP dimer > component E2F
Identifier: 13.1.2.1.4.1
Parent bin: Cell cycle organisation > cell cycle control > regulation > MuvB/DREAM regulatory complexes > E2F-DP dimer
